# Porphyrin metabolism - Methanoculleus submarinus
KEGG pathway msum00860
Organism: Methanoculleus submarinus (Prokaryotes > Archaea > Methanobacteriota > Methanoculleus)
Projected from a reference pathway through KEGG orthologs, so not all of it need apply to this organism.
Class: Metabolism > Metabolism of cofactors and vitamins

Porphyrins are a group of chemical compounds with the backbone ring structure consisting of four linked pyrrole units. Metal complexes of porphyrins, as well as those of corrinoids with the one-carbon shorter ring structure, play important biological roles. They include iron-containing heme, magnesium-containing chlorophyll, nickel-containing coenzyme F430 and cobalt-containing cobamide (such as vitamin B12 coenzyme) as shown in this map.

Heme biosynthesis, archaea, siroheme => heme (module M00847, complete in this genome):
(1) Siroheme => 12,18-Didecarboxysiroheme. Siroheme <=> 12,18-Didecarboxysiroheme + 2 CO2 (R12000, EC 4.1.1.111). Catalysed by siroheme decarboxylase: OH143_11105, OH143_11110.
(2) 12,18-Didecarboxysiroheme <=> Fe-coproporphyrin III (R12001). Catalysed by Fe-coproporphyrin III synthase: OH143_11100.
(3) Fe-coproporphyrin III => Heme. Fe-coproporphyrin III + 2 S-Adenosyl-L-methionine <=> Heme + 2 CO2 + 2 5'-Deoxyadenosine + 2 L-Methionine (R12002, EC 1.3.98.6). Catalysed by AdoMet-dependent heme synthase: OH143_11115.

Cobalamin biosynthesis, anaerobic, uroporphyrinogen III => sirohydrochlorin => cobyrinate a,c-diamide (module M00924, partly present):
(1) Uroporphyrinogen III => Precorrin 2. 2 S-Adenosyl-L-methionine + Uroporphyrinogen III <=> 2 S-Adenosyl-L-homocysteine + Precorrin 2 (R03194, EC 2.1.1.107). Catalysed by uroporphyrin-III C-methyltransferase: cobA (OH143_11650).
(2) Precorrin 2 => Sirohydrochlorin. Precorrin 2 + NAD+ <=> Sirohydrochlorin + NADH + H+ (R03947, EC 1.3.1.76). Catalysed by precorrin-2 dehydrogenase: OH143_11625.
(3) Sirohydrochlorin => Cobalt-sirohydrochlorin. Sirohydrochlorin + Cobalt ion <=> Cobalt-sirohydrochlorin + 2 H+ (R05807, EC 4.99.1.3). Catalysed by sirohydrochlorin cobalto/nickelchelatase: cfbA (OH143_02885).
(4) Cobalt-sirohydrochlorin => Cobalt-factor III. Cobalt-sirohydrochlorin + S-Adenosyl-L-methionine <=> Cobalt-factor III + S-Adenosyl-L-homocysteine (R05808, EC 2.1.1.151). Catalysed by precorrin-2/cobalt-factor-2 C20-methyltransferase: OH143_09260.
(5) Cobalt-factor III => Cobalt-precorrin 4. S-Adenosyl-L-methionine + Cobalt-factor III + Reduced acceptor <=> S-Adenosyl-L-homocysteine + Cobalt-precorrin 4 + Acceptor (R11580, EC 2.1.1.272). Catalysed by precorrin-3B C17-methyltransferase / cobalt-factor III methyltransferase: cobJ (OH143_09275).
(6) Cobalt-precorrin 4 => Cobalt-precorrin 5A. Cobalt-precorrin 4 + S-Adenosyl-L-methionine <=> Cobalt-precorrin 5A + S-Adenosyl-L-homocysteine (R05810, EC 2.1.1.271). Catalysed by precorrin-4/cobalt-precorrin-4 C11-methyltransferase: OH143_09265.
(7) Cobalt-precorrin 5A => Cobalt-precorrin 5B. Cobalt-precorrin 5A + H2O <=> Cobalt-precorrin 5B + Acetaldehyde (R07772, EC 3.7.1.12). Catalysed by cobalt-precorrin 5A hydrolase: cbiG (OH143_09270).
(8) Cobalt-precorrin 5B => Cobalt-precorrin 6. Cobalt-precorrin 5B + S-Adenosyl-L-methionine <=> Cobalt-precorrin 6 + S-Adenosyl-L-homocysteine (R07773, EC 2.1.1.195). Catalysed by cobalt-precorrin-5B (C1)-methyltransferase: OH143_09285.
(9) Cobalt-precorrin 6 => Cobalt-dihydro-precorrin 6. Reaction R05812. No gene is listed for this step.
(10) Cobalt-dihydro-precorrin 6 => Cobalt-precorrin 7. Cobalt-dihydro-precorrin 6 + S-Adenosyl-L-methionine <=> Cobalt-precorrin 7 + S-Adenosyl-L-homocysteine + CO2 (R07774, EC 2.1.1.196). Catalysed by cobalt-precorrin-6B (C15)-methyltransferase: cbiT (OH143_09255).
(11) Cobalt-precorrin 7 => Cobalt-precorrin 8. Cobalt-precorrin 7 + S-Adenosyl-L-methionine <=> Cobalt-precorrin 8 + S-Adenosyl-L-homocysteine (R07775, EC 2.1.1.289). Catalysed by cobalt-precorrin-7 (C5)-methyltransferase: OH143_09290.
(12) Cobalt-precorrin 8 <=> Cobyrinate (R05814, EC 5.4.99.60). Catalysed by precorrin-8X/cobalt-precorrin-8 methylmutase: OH143_09280.
(13) Cobyrinate => Cob(II)yrinate a,c diamide. Cobyrinate + 2 L-Glutamine + 2 ATP + 2 H2O <=> Cob(II)yrinate a,c diamide + 2 L-Glutamate + 2 ADP + 2 Orthophosphate (R05815, EC 6.3.5.11). Catalysed by cobyrinic acid a,c-diamide synthase: OH143_09375.

Heme biosynthesis, plants and bacteria, glutamate => heme (module M00121, partly present):
(1) L-Glutamate => L-Glutamyl-tRNA(Glu). tRNA(Glu) + L-Glutamate + ATP <=> L-Glutamyl-tRNA(Glu) + Diphosphate + AMP (R05578, EC 6.1.1.17). Catalysed by glutamyl-tRNA synthetase: OH143_03310.
(2) L-Glutamyl-tRNA(Glu) => (S)-4-Amino-5-oxopentanoate. L-Glutamyl-tRNA(Glu) + NADPH + H+ <=> (S)-4-Amino-5-oxopentanoate + tRNA(Glu) + NADP+ (R04109, EC 1.2.1.70). Catalysed by glutamyl-tRNA reductase: hemA (OH143_11630).
(3) (S)-4-Amino-5-oxopentanoate => 5-Aminolevulinate. 5-Aminolevulinate <=> (S)-4-Amino-5-oxopentanoate (R02272, EC 5.4.3.8). Catalysed by glutamate-1-semialdehyde 2,1-aminomutase: hemL (OH143_11640).
(4) 5-Aminolevulinate => Porphobilinogen. 2 5-Aminolevulinate <=> Porphobilinogen + 2 H2O (R00036, EC 4.2.1.24). Catalysed by porphobilinogen synthase: hemB (OH143_11635).
(5) Porphobilinogen => Hydroxymethylbilane. 4 Porphobilinogen + H2O <=> Hydroxymethylbilane + 4 Ammonia (R00084, EC 2.5.1.61). Catalysed by hydroxymethylbilane synthase: hemC (OH143_11645).
(6) Hydroxymethylbilane => Uroporphyrinogen III. Hydroxymethylbilane <=> Uroporphyrinogen III + H2O (R03165, EC 4.2.1.75). Catalysed by uroporphyrinogen-III synthase: OH143_09415.
(7) Uroporphyrinogen III => Coproporphyrinogen III. Reaction R03197. No gene is listed for this step.
(8) Coproporphyrinogen III => Protoporphyrinogen IX. Reaction R03220 or R06895. No gene is listed for this step.
(9) Protoporphyrinogen IX => Protoporphyrin. Protoporphyrinogen IX + 3 Quinone <=> Protoporphyrin + 3 Hydroquinone (R09489, EC 1.3.5.3). Catalysed by menaquinone-dependent protoporphyrinogen oxidase: OH143_03345.
(10) Protoporphyrin => Heme. Reaction R00310. No gene is listed for this step.

Cobalamin biosynthesis, aerobic, uroporphyrinogen III => precorrin 2 => cobyrinate a,c-diamide (module M00925, partly present):
(1) Uroporphyrinogen III => Precorrin 2. Reaction R03194 (cobA), as in step 1 of module M00924.
(2) Precorrin 2 => Precorrin 3A. S-Adenosyl-L-methionine + Precorrin 2 <=> S-Adenosyl-L-homocysteine + Precorrin 3A + H+ (R03948, EC 2.1.1.130). Catalysed by precorrin-2/cobalt-factor-2 C20-methyltransferase: OH143_09260.
(3) Precorrin 3A => Precorrin 3B. Reaction R05217. No gene is listed for this step.
(4) Precorrin 3B => Precorrin 4. S-Adenosyl-L-methionine + Precorrin 3B <=> S-Adenosyl-L-homocysteine + Precorrin 4 (R05180, EC 2.1.1.131). Catalysed by precorrin-3B C17-methyltransferase / cobalt-factor III methyltransferase: cobJ.
(5) Precorrin 4 => Precorrin 5. S-Adenosyl-L-methionine + Precorrin 4 <=> S-Adenosyl-L-homocysteine + Precorrin 5 (R05181, EC 2.1.1.133). Catalysed by precorrin-4/cobalt-precorrin-4 C11-methyltransferase: OH143_09265.
(6) Precorrin 5 => Precorrin 6X. Reaction R05219. No gene is listed for this step.
(7) Precorrin 6X => Precorrin 6Y. Reaction R05150. No gene is listed for this step.
(8) Precorrin 6Y => Precorrin 8X. Reaction R05149. No gene is listed for this step.
(9) Precorrin 8X <=> Hydrogenobyrinate (R05177, EC 5.4.99.61). Catalysed by precorrin-8X/cobalt-precorrin-8 methylmutase: OH143_09280.
(10) Hydrogenobyrinate => Hydrogenobyrinate a,c diamide. Hydrogenobyrinate + 2 L-Glutamine + 2 ATP + 2 H2O <=> Hydrogenobyrinate a,c diamide + 2 Orthophosphate + 2 L-Glutamate + 2 ADP (R05224, EC 6.3.5.9). Catalysed by cobyrinic acid a,c-diamide synthase: OH143_09375.
(11) Hydrogenobyrinate a,c diamide => Cob(II)yrinate a,c diamide. Hydrogenobyrinate a,c diamide + Cobalt ion + ATP + H2O <=> Cob(II)yrinate a,c diamide + Orthophosphate + ADP + H+ (R05227, EC 6.6.1.2). Catalysed by cobaltochelatase CobN: OH143_06985.

Coenzyme F430 biosynthesis, sirohydrochlorin => coenzyme F430 (module M00836, partly present):
(1) Sirohydrochlorin => Nickel-sirohydrochlorin. Sirohydrochlorin + Nickel(2+) <=> Nickel-sirohydrochlorin + 2 H+ (R11626, EC 4.99.1.11). Catalysed by sirohydrochlorin cobalto/nickelchelatase: cfbA.
(2) Nickel-sirohydrochlorin => Nickel-sirohydrochlorin a,c-diamide. Nickel-sirohydrochlorin + 2 ATP + 2 L-Glutamine + 2 H2O <=> Nickel-sirohydrochlorin a,c-diamide + 2 ADP + 2 L-Glutamate + 2 Orthophosphate (R11627, EC 6.3.5.12). Catalysed by Ni-sirohydrochlorin a,c-diamide synthase: cfbB (OH143_02900).
(3) Nickel-sirohydrochlorin a,c-diamide => 15,17(3)-Seco-F430-17(3)-acid. ATP + Nickel-sirohydrochlorin a,c-diamide + 3 Reduced acceptor + H2O <=> ADP + Orthophosphate + 15,17(3)-Seco-F430-17(3)-acid + 3 Acceptor (R11628, EC 6.3.3.7). Catalysed by Ni-sirohydrochlorin a,c-diamide reductive cyclase subunit CfbD: cfbD (OH143_02895).
(4) 15,17(3)-Seco-F430-17(3)-acid => Coenzyme F430. 15,17(3)-Seco-F430-17(3)-acid + ATP <=> Coenzyme F430 + ADP + Orthophosphate (R11629, EC 6.4.1.9). Catalysed by coenzyme F430 synthetase: cfbE (OH143_02890).

Further reactions:
  Adenosyl cobyrinate a,c diamide => Adenosyl cobyrinate hexaamide. Adenosyl cobyrinate a,c diamide + 4 L-Glutamine + 4 ATP + 4 H2O <=> Adenosyl cobyrinate hexaamide + 4 L-Glutamate + 4 Orthophosphate + 4 ADP (R05225, EC 6.3.5.10). Catalysed by adenosylcobyric acid synthase: OH143_04250.
  Adenosyl cobyrinate hexaamide => Adenosyl cobinamide. ATP + Adenosyl cobyrinate hexaamide + (R)-1-Aminopropan-2-ol <=> ADP + Orthophosphate + Adenosyl cobinamide (R07302, EC 6.3.1.10). Catalysed by adenosylcobinamide-phosphate synthase: cbiB (OH143_06825).
  Adenosyl cobyrinate hexaamide => Adenosyl cobinamide phosphate. Adenosyl cobyrinate hexaamide + D-1-Aminopropan-2-ol O-phosphate + ATP <=> Adenosyl cobinamide phosphate + ADP + Orthophosphate (R06529, EC 6.3.1.10). Catalysed by adenosylcobinamide-phosphate synthase: cbiB.
  Adenosyl cobinamide phosphate => Adenosine-GDP-cobinamide. Adenosyl cobinamide phosphate + GTP <=> Adenosine-GDP-cobinamide + Diphosphate (R05222, EC 2.7.7.62). Catalysed by adenosylcobinamide-phosphate guanylyltransferase: OH143_01450.
  Adenosine-GDP-cobinamide + alpha-Ribazole => Cobamide coenzyme. Cobamide coenzyme + GMP <=> Adenosine-GDP-cobinamide + alpha-Ribazole (R05223, EC 2.7.8.26). Catalysed by adenosylcobinamide-GDP ribazoletransferase: cobS (OH143_10385).
  Adenosyl cobinamide => Adenosyl cobyrinate hexaamide. Adenosyl cobyrinate hexaamide + (R)-1-Aminopropan-2-ol <=> Adenosyl cobinamide + H2O (R05226, EC 3.5.1.90). Catalysed by adenosylcobinamide hydrolase: OH143_06030.
  L-Threonine O-3-phosphate => D-1-Aminopropan-2-ol O-phosphate. L-Threonine O-3-phosphate <=> D-1-Aminopropan-2-ol O-phosphate + CO2 (R06530, EC 4.1.1.81). Catalysed by threonine-phosphate decarboxylase: OH143_01455.

Modules complete in this genome:
  Heme biosynthesis, archaea, siroheme => heme (M00847)
